A KEGG organism pathway
Organism: Muriicola soli (Prokaryotes > Bacteria > Bacteroidota > Muriicola)
The steps and any description are KEGG's general ones. This genome's genes are matched to them by orthology.

[Reaction sequence 1 (genes listed for only part of it)]
1. Acetyl-CoA + Oxaloacetate <=> Citrate. Citrate + CoA <=> Acetyl-CoA + H2O + Oxaloacetate (R00351, EC 2.3.3.1). Catalysed by citrate synthase: EQY75_10020.
2. Citrate <=> cis-Aconitate. Citrate <=> cis-Aconitate + H2O (R01325, EC 4.2.1.3). Catalysed by aconitate hydratase A / 2-methylisocitrate dehydratase: EQY75_03110.
3. cis-Aconitate <=> Isocitrate. Isocitrate <=> cis-Aconitate + H2O (R01900, EC 4.2.1.3). Catalysed by aconitate hydratase A / 2-methylisocitrate dehydratase: EQY75_03110.
4. Isocitrate => Glyoxylate. Reaction R00479. No gene is listed for this step.
5. Acetyl-CoA + Glyoxylate => (S)-Malate. Reaction R00472 or R00473 then R10612. No gene is listed for this step.
6. (S)-Malate <=> Oxaloacetate. (S)-Malate + NAD+ <=> Oxaloacetate + NADH + H+ (R00342, EC 1.1.1.37). Catalysed by malate dehydrogenase: mdh (EQY75_09650).

[Reaction sequence 2]
1. Propanoyl-CoA => (S)-Methylmalonyl-CoA. ATP + Propanoyl-CoA + HCO3- <=> ADP + Orthophosphate + (S)-Methylmalonyl-CoA (R01859, EC 6.4.1.3). Catalysed by propionyl-CoA carboxylase beta subunit: EQY75_08475.
2. (S)-Methylmalonyl-CoA => (R)-Methylmalonyl-CoA. (R)-Methylmalonyl-CoA <=> (S)-Methylmalonyl-CoA (R02765, EC 5.1.99.1). Catalysed by methylmalonyl-CoA/ethylmalonyl-CoA epimerase: mce (EQY75_12855).
3. (R)-Methylmalonyl-CoA <=> Succinyl-CoA (R00833, EC 5.4.99.2). Catalysed by methylmalonyl-CoA mutase: EQY75_08500, EQY75_08505.

[Further reactions]
Acetyl-CoA => Acetoacetyl-CoA. 2 Acetyl-CoA <=> CoA + Acetoacetyl-CoA (R00238, EC 2.3.1.9). Catalysed by acetyl-CoA C-acetyltransferase: EQY75_04185.
(2S)-Ethylmalonyl-CoA <=> (2R)-Ethylmalonyl-CoA (R09979, EC 5.1.99.1). Catalysed by methylmalonyl-CoA/ethylmalonyl-CoA epimerase: mce.
Glycine => L-Serine. 5,10-Methylenetetrahydrofolate + Glycine + H2O <=> Tetrahydrofolate + L-Serine (R00945, EC 2.1.2.1). Catalysed by glycine hydroxymethyltransferase: EQY75_07280.
Hydroxypyruvate => D-Glycerate. D-Glycerate + NAD+ <=> Hydroxypyruvate + NADH + H+ (R01388, EC 1.1.1.81). Catalysed by glyoxylate/hydroxypyruvate reductase: EQY75_06365.
Hydroxypyruvate => D-Glycerate. D-Glycerate + NADP+ <=> Hydroxypyruvate + NADPH + H+ (R01392, EC 1.1.1.79, 1.1.1.81). Catalysed by glyoxylate/hydroxypyruvate reductase: EQY75_06365.
Glycine => Ammonia. Glycine + Tetrahydrofolate + NAD+ <=> 5,10-Methylenetetrahydrofolate + Ammonia + CO2 + NADH + H+ (R01221, EC 1.4.1.27). Catalysed by glycine cleavage system P protein (glycine dehydrogenase): gcvP (EQY75_10345); dihydrolipoyl dehydrogenase: lpdA (EQY75_03925); glycine cleavage system T protein (aminomethyltransferase): gcvT (EQY75_04135); glycine cleavage system H protein: gcvH (EQY75_01320).
Glycolate <=> Glyoxylate. Glycolate + NADP+ <=> Glyoxylate + NADPH + H+ (R00465, EC 1.1.1.79). Catalysed by glyoxylate/hydroxypyruvate reductase: EQY75_06365.
L-Glutamate => L-Glutamine. ATP + L-Glutamate + Ammonia <=> ADP + Orthophosphate + L-Glutamine (R00253, EC 6.3.1.2). Catalysed by glutamine synthetase: EQY75_09340, EQY75_09345.
Hydroxypyruvate <=> 2-Hydroxy-3-oxopropanoate (R01394, EC 5.3.1.22). Catalysed by hydroxypyruvate isomerase: EQY75_03780.
D-Glycerate => 2-Phospho-D-glycerate. D-Glycerate + ATP <=> 2-Phospho-D-glycerate + ADP (R08572, EC 2.7.1.165). Catalysed by glycerate 2-kinase: EQY75_04360.
Acetate => Acetyl-CoA. ATP + Acetate + CoA <=> AMP + Diphosphate + Acetyl-CoA (R00235, EC 6.2.1.1). Catalysed by acetyl-CoA synthetase: acs (EQY75_10790).
N-Formylderivatives => Formate. 10-Formyltetrahydrofolate + H2O <=> Formate + Tetrahydrofolate (R00944, EC 3.5.1.10). Catalysed by formyltetrahydrofolate deformylase: purU (EQY75_09300).

This pathway is Glyoxylate and dicarboxylate metabolism - Muriicola soli.
KEGG pathway mur00630
Class: Metabolism > Carbohydrate metabolism

[Modules complete in this genome]
Glycine cleavage system (M00621)
